phosphatidylethanolamine biosynthesis II

Organism: Oryza nivara
Source: OnivaraCyc enzyme list, placed on PMN pathways by enzyme name (computationally predicted pathway/genome database)

Steps:
1. H+ + L-serine => ethanolamine + CO2 (EC 4.1.1; RXN-5641)
   no enzyme is linked to this step in the database
2. ethanolamine + ATP => H+ + O-phosphoethanolamine + ADP (EC 2.7.1.82; ETHANOLAMINE-KINASE-RXN)
   enzyme: ethanolamine kinase, encoded by ONIVA01G33030, ONIVA05G24680, ONIVA05G15050, ONIVA09G11930, ONIVA01G06100
3. H+ + O-phosphoethanolamine + CTP => CDP-ethanolamine + diphosphate (EC 2.7.7.14; 2.7.7.14-RXN)
   enzyme: ethanolamine-phosphate cytidylyltransferase, encoded by ONIVA12G01020, ONIVA11G01440, ONIVA10G08050, ONIVA08G02220
4. a 1,2-diacyl-sn-glycerol + CDP-ethanolamine => a phosphatidylethanolamine + CMP + H+ (EC 2.7.8.1; ETHANOLAMINEPHOSPHOTRANSFERASE-RXN)
   enzyme: 1,2-diacyl-sn-glycerol ethanolaminephosphotransferase, encoded by ONIVA06G07770

Genes (10): ONIVA01G33030, ONIVA05G24680, ONIVA05G15050, ONIVA09G11930, ONIVA01G06100, ONIVA12G01020, ONIVA11G01440, ONIVA10G08050, ONIVA08G02220, ONIVA06G07770

Identifier: PWY4FS-6
Synonyms: Kennedy pathway
Pathway class: Phosphatidylethanolamine Biosynthesis
Evidence in the reference record: computational

Summary (from the reference record of this pathway):
Phospholipids are the major structural components of biological membranes in plants, animals, and yeasts. In plants, phospholipids predominate extra-chloroplast membranes including the plasma membrane, mitochondria membrane, endoplasmic reticulum, and microsomal membrane, with phosphatidylcholine and phosphatidylethanolamine being the major constituents. Phospholipids are mostly synthesized in the endoplasmic reticulum membrane. Once synthesized, they are transported to other phospholipid containing membranes. There are at least three different pathways contribute to phosphatidylethanolamine biosynthesis, the decarboxylation pathway (phosphatidylserine and phosphatidylethanolamine biosynthesis I), the phosphoethanolamine transfer pathway (depicted here), and the base (head group) exchange reaction (a phosphatidylethanolamine + L-serine <=> a phosphatidylserine + ethanolamine). The phosphoethanolamine transfer pathway (this one) is believed to be the major pathway in phosphatidylserine biosynthesis.
